MapMan bin: Protein homeostasis > ubiquitin-proteasome system > ubiquitin-fold protein conjugation > ubiquitin conjugation (ubiquitylation) > ubiquitin-ligase E3 activities > RING-domain E3 ligase activities > RING-H2-class ligase activities > ubiquitin protein ligase (RIE1)
Species: Erigeron canadensis
Database: MapMan bin assignment (PLAZA 5.0)
Identifier: 19.2.2.1.4.3.3.7
Parent bin: Protein homeostasis > ubiquitin-proteasome system > ubiquitin-fold protein conjugation > ubiquitin conjugation (ubiquitylation) > ubiquitin-ligase E3 activities > RING-domain E3 ligase activities > RING-H2-class ligase activities

Genes assigned to this bin (9):
- ECA234G0199
- ECA234G1402
- ECA234G3692
- ECA234G4212
- ECA236G5145
- ECA246G0856
- ECA246G2018
- ECA246G2474
- ECA233G0137
